# Carbohydrate metabolism > nucleotide sugar biosynthesis > UDP-D-xylose biosynthesis > UDP-D-apiose / UPD-D-xylose synthetase

Organism: Ananas comosus
Source: MapMan bin assignment (PLAZA 5.0)

Genes assigned to this bin (1):
- Aco019068

Identifier: 3.13.5.2
Parent bin: Carbohydrate metabolism > nucleotide sugar biosynthesis > UDP-D-xylose biosynthesis
